# Chromatin organisation > nucleosome remodeling > ISWI chromatin remodeling complexes > ISWI-CRA complex > component FHA

Organism: Eucalyptus grandis
Source: MapMan bin assignment (PLAZA 5.0)

Genes assigned to this bin (1):
- LOC104425713 (FHA domain-containing protein FHA2)

Identifier: 12.4.2.3.3
Parent bin: Chromatin organisation > nucleosome remodeling > ISWI chromatin remodeling complexes > ISWI-CRA complex
